One subsystem of AGORA2 Escherichia coli ERR2221221, a genome-scale metabolic model of Escherichia coli ERR2221221, version 2.01: 189 reactions and 29 genes (part 2 of 2).

98. anteisoheptadecanoyl-CDPdiacylglycerolsn-glycerol-3-phosphate 3-phosphatidyltransferase, EC 2.7.8.5
   CDP-1,2-dianteisoheptadecanoylglycerol (14-methyl-hexadecanoyl, anteiso-C17) + Glycerol 3-phosphate → CMP + H+ + Phosphatidylglycerophosphate (14-methyl-hexadecanoyl, anteiso-C17)  (cytosol)
   Genes: ERR2221221.contigs.RAST.CDS.4293 or ERR2221221.contigs.RAST.CDS.477

99. anteisoheptadecanoyl-Phosphatidylglycerophosphate phosphohydrolase, EC 3.1.3.27
   H2O + Phosphatidylglycerophosphate (14-methyl-hexadecanoyl, anteiso-C17) → Phosphatidylglycerol (14-methyl-hexadecanoyl, anteiso-C17) + phosphate  (cytosol)
   Genes: ERR2221221.contigs.RAST.CDS.2701 or ERR2221221.contigs.RAST.CDS.1433

100. anteisoheptadecanoyl-CDPdiacylglycerol-serine O-phosphatidyltransferase, EC 2.7.8.8
   CDP-1,2-dianteisoheptadecanoylglycerol (14-methyl-hexadecanoyl, anteiso-C17) + L-serine → CMP + H+ + Phosphatidylserine (14-methyl-hexadecanoyl, anteiso-C17)  (cytosol)
   Genes: ERR2221221.contigs.RAST.CDS.351

101. anteisoheptadecanoyl-phosphatidylserine decarboxylase, EC 4.1.1.65
   H+ + Phosphatidylserine (14-methyl-hexadecanoyl, anteiso-C17) → CO2 + Phosphatidylethanolamine (14-methyl-hexadecanoyl, anteiso-C17)  (cytosol)
   Genes: ERR2221221.contigs.RAST.CDS.2355

102. isotetradecanoyl-glycerol-3-phosphate O-acyltransferase, EC 2.3.1.15
   Glycerol 3-phosphate + H+ + fa1coa,Iso-C14:0 CoA Isotetradecanoyl-CoA → 1-isotetradecanoyl-sn-glycerol 3-phosphate (12-methyl-tridecanoyl, iso-C14) + CoA  (cytosol)
   Genes: ERR2221221.contigs.RAST.CDS.2479 or (ERR2221221.contigs.RAST.CDS.4229 and ERR2221221.contigs.RAST.CDS.3341)

103. isotetradecanoyl-1-acylglycerol-3-phosphate O-acyltransferase, EC 2.3.1.51
   1-isotetradecanoyl-sn-glycerol 3-phosphate (12-methyl-tridecanoyl, iso-C14) + fa1coa,Iso-C14:0 CoA Isotetradecanoyl-CoA → CoA + H+ + 1,2-diisotetradecanoyl-sn-glycerol 3-phosphate (12-methyl-tridecanoyl, iso-C14)  (cytosol)
   Genes: ERR2221221.contigs.RAST.CDS.3383

104. isotetradecanoyl-phosphatidate cytidylyltransferase, EC 2.7.7.41
   CTP + H+ + 1,2-diisotetradecanoyl-sn-glycerol 3-phosphate (12-methyl-tridecanoyl, iso-C14) → CDP-1,2-diisotetradecanoylglycerol (12-methyl-tridecanoyl, iso-C14) + Diphosphate  (cytosol)
   Genes: ERR2221221.contigs.RAST.CDS.1989 or ERR2221221.contigs.RAST.CDS.478 or ERR2221221.contigs.RAST.CDS.1988

105. isotetradecanoyl-CDPdiacylglycerolsn-glycerol-3-phosphate 3-phosphatidyltransferase, EC 2.7.8.5
   CDP-1,2-diisotetradecanoylglycerol (12-methyl-tridecanoyl, iso-C14) + Glycerol 3-phosphate → CMP + H+ + Phosphatidylglycerophosphate (12-methyltridecanoyl, iso-C14)  (cytosol)
   Genes: ERR2221221.contigs.RAST.CDS.477 or ERR2221221.contigs.RAST.CDS.4293

106. isotetradecanoyl-Phosphatidylglycerophosphate phosphohydrolase, EC 3.1.3.27
   H2O + Phosphatidylglycerophosphate (12-methyltridecanoyl, iso-C14) → Phosphatidylglycerol (12-methyltridecanoyl, iso-C14) + phosphate  (cytosol)
   Genes: ERR2221221.contigs.RAST.CDS.2701 or ERR2221221.contigs.RAST.CDS.1433

107. isotetradecanoyl-CDPdiacylglycerol-serine O-phosphatidyltransferase, EC 2.7.8.8
   CDP-1,2-diisotetradecanoylglycerol (12-methyl-tridecanoyl, iso-C14) + L-serine → CMP + H+ + Phosphatidylserine (12-methyl-tridecanoyl, iso-C14)  (cytosol)
   Genes: ERR2221221.contigs.RAST.CDS.351

108. isotetradecanoyl-phosphatidylserine decarboxylase, EC 4.1.1.65
   H+ + Phosphatidylserine (12-methyl-tridecanoyl, iso-C14) → CO2 + Phosphatidylethanolamine (12-methyl-tridecanoyl, iso-C14)  (cytosol)
   Genes: ERR2221221.contigs.RAST.CDS.2355

109. isopentadecanoyl-glycerol-3-phosphate O-acyltransferase, EC 2.3.1.15
   Glycerol 3-phosphate + H+ + fa3coa,Iso-C15:0 CoA Isopentadecanoyl-CoA → 1-isopentadecanoyl-sn-glycerol 3-phosphate (13-methyl-tetradecanoyl, iso-C15) + CoA  (cytosol)
   Genes: ERR2221221.contigs.RAST.CDS.2479 or (ERR2221221.contigs.RAST.CDS.3341 and ERR2221221.contigs.RAST.CDS.4229)

110. isopentadecanoyl-1-acylglycerol-3-phosphate O-acyltransferase, EC 2.3.1.51
   1-isopentadecanoyl-sn-glycerol 3-phosphate (13-methyl-tetradecanoyl, iso-C15) + fa3coa,Iso-C15:0 CoA Isopentadecanoyl-CoA → CoA + H+ + 1,2-diisopentadecanoyl-sn-glycerol 3-phosphate (13-methyl-tetradecanoyl, iso-C15)  (cytosol)
   Genes: ERR2221221.contigs.RAST.CDS.3383

111. isopentadecanoyl-phosphatidate cytidylyltransferase, EC 2.7.7.41
   CTP + H+ + 1,2-diisopentadecanoyl-sn-glycerol 3-phosphate (13-methyl-tetradecanoyl, iso-C15) → CDP-1,2-diisopentadecanoylglycerol (13-methyl-tetradecanoyl, iso-C15) + Diphosphate  (cytosol)
   Genes: ERR2221221.contigs.RAST.CDS.1988 or ERR2221221.contigs.RAST.CDS.478 or ERR2221221.contigs.RAST.CDS.1989

112. isopentadecanoyl-CDPdiacylglycerolsn-glycerol-3-phosphate 3-phosphatidyltransferase, EC 2.7.8.5
   CDP-1,2-diisopentadecanoylglycerol (13-methyl-tetradecanoyl, iso-C15) + Glycerol 3-phosphate → CMP + H+ + Phosphatidylglycerophosphate (13-methyltetradecanoyl, iso-C15)  (cytosol)
   Genes: ERR2221221.contigs.RAST.CDS.477 or ERR2221221.contigs.RAST.CDS.4293

113. isopentadecanoyl-Phosphatidylglycerophosphate phosphohydrolase, EC 3.1.3.27
   H2O + Phosphatidylglycerophosphate (13-methyltetradecanoyl, iso-C15) → Phosphatidylglycerol (13-methyltetradecanoyl, iso-C15) + phosphate  (cytosol)
   Genes: ERR2221221.contigs.RAST.CDS.2701 or ERR2221221.contigs.RAST.CDS.1433

114. isopentadecanoyl-CDPdiacylglycerol-serine O-phosphatidyltransferase, EC 2.7.8.8
   CDP-1,2-diisopentadecanoylglycerol (13-methyl-tetradecanoyl, iso-C15) + L-serine → CMP + H+ + Phosphatidylserine (13-methyl-tetradecanoyl, iso-C15)  (cytosol)
   Genes: ERR2221221.contigs.RAST.CDS.351

115. isopentadecanoyl-phosphatidylserine decarboxylase, EC 4.1.1.65
   H+ + Phosphatidylserine (13-methyl-tetradecanoyl, iso-C15) → CO2 + Phosphatidylethanolamine (13-methyl-tetradecanoyl, iso-C15)  (cytosol)
   Genes: ERR2221221.contigs.RAST.CDS.2355

116. isohexadecanoyl-glycerol-3-phosphate O-acyltransferase, EC 2.3.1.15
   Glycerol 3-phosphate + H+ + fa6coa,Iso-C16:0 CoA Isohexadecanoyl-CoA → 1-isohexadecanoyl-sn-glycerol 3-phosphate (14-methyl-pentadecanoyl, iso-C16) + CoA  (cytosol)
   Genes: ERR2221221.contigs.RAST.CDS.2479 or (ERR2221221.contigs.RAST.CDS.4229 and ERR2221221.contigs.RAST.CDS.3341)

117. isohexadecanoyl-1-acylglycerol-3-phosphate O-acyltransferase, EC 2.3.1.51
   1-isohexadecanoyl-sn-glycerol 3-phosphate (14-methyl-pentadecanoyl, iso-C16) + fa6coa,Iso-C16:0 CoA Isohexadecanoyl-CoA → CoA + H+ + 1,2-diisohexadecanoyl-sn-glycerol 3-phosphate (14-methyl-pentadecanoyl, iso-C16)  (cytosol)
   Genes: ERR2221221.contigs.RAST.CDS.3383

118. isohexadecanoyl-phosphatidate cytidylyltransferase, EC 2.7.7.41
   CTP + H+ + 1,2-diisohexadecanoyl-sn-glycerol 3-phosphate (14-methyl-pentadecanoyl, iso-C16) → CDP-1,2-diisohexadecanoylglycerol (14-methyl-pentadecanoyl, iso-C16) + Diphosphate  (cytosol)
   Genes: ERR2221221.contigs.RAST.CDS.1988 or ERR2221221.contigs.RAST.CDS.1989 or ERR2221221.contigs.RAST.CDS.478

119. isohexadecanoyl-CDPdiacylglycerolsn-glycerol-3-phosphate 3-phosphatidyltransferase, EC 2.7.8.5
   CDP-1,2-diisohexadecanoylglycerol (14-methyl-pentadecanoyl, iso-C16) + Glycerol 3-phosphate → CMP + H+ + Phosphatidylglycerophosphate (14-methylpentadecanoyl, iso-C16)  (cytosol)
   Genes: ERR2221221.contigs.RAST.CDS.477 or ERR2221221.contigs.RAST.CDS.4293

120. isohexadecanoyl-Phosphatidylglycerophosphate phosphohydrolase, EC 3.1.3.27
   H2O + Phosphatidylglycerophosphate (14-methylpentadecanoyl, iso-C16) → Phosphatidylglycerol (14-methylpentadecanoyl, iso-C16) + phosphate  (cytosol)
   Genes: ERR2221221.contigs.RAST.CDS.2701 or ERR2221221.contigs.RAST.CDS.1433

121. isohexadecanoyl-CDPdiacylglycerol-serine O-phosphatidyltransferase, EC 2.7.8.8
   CDP-1,2-diisohexadecanoylglycerol (14-methyl-pentadecanoyl, iso-C16) + L-serine → CMP + H+ + Phosphatidylserine (14-methyl-pentadecanoyl, iso-C16)  (cytosol)
   Genes: ERR2221221.contigs.RAST.CDS.351

122. isohexadecanoyl-phosphatidylserine decarboxylase, EC 4.1.1.65
   H+ + Phosphatidylserine (14-methyl-pentadecanoyl, iso-C16) → CO2 + Phosphatidylethanolamine (14-methyl-pentadecanoyl, iso-C16)  (cytosol)
   Genes: ERR2221221.contigs.RAST.CDS.2355

123. isoheptadecanoyl-glycerol-3-phosphate O-acyltransferase, EC 2.3.1.15
   Glycerol 3-phosphate + fa11coa, Iso-C17:0 CoA Isoheptadecanoyl-CoA → 1-isoheptadecanoyl-sn-glycerol 3-phosphate (15-methyl-hexadecanoyl, iso-C17) + CoA  (cytosol)
   Genes: ERR2221221.contigs.RAST.CDS.2479 or (ERR2221221.contigs.RAST.CDS.3341 and ERR2221221.contigs.RAST.CDS.4229)

124. isoheptadecanoyl-1-acylglycerol-3-phosphate O-acyltransferase, EC 2.3.1.51
   1-isoheptadecanoyl-sn-glycerol 3-phosphate (15-methyl-hexadecanoyl, iso-C17) + fa11coa, Iso-C17:0 CoA Isoheptadecanoyl-CoA → CoA + 1,2-diisoheptadecanoyl-sn-glycerol 3-phosphate (15-methyl-hexadecanoyl, iso-C17)  (cytosol)
   Genes: ERR2221221.contigs.RAST.CDS.3383

125. isoheptadecanoyl-phosphatidate cytidylyltransferase, EC 2.7.7.41
   CTP + H+ + 1,2-diisoheptadecanoyl-sn-glycerol 3-phosphate (15-methyl-hexadecanoyl, iso-C17) → CDP-1,2-diisoheptadecanoylglycerol (15-methyl-hexadecanoyl, iso-C17) + Diphosphate  (cytosol)
   Genes: ERR2221221.contigs.RAST.CDS.1989 or ERR2221221.contigs.RAST.CDS.478 or ERR2221221.contigs.RAST.CDS.1988

126. isoheptadecanoyl-CDPdiacylglycerolsn-glycerol-3-phosphate 3-phosphatidyltransferase, EC 2.7.8.5
   CDP-1,2-diisoheptadecanoylglycerol (15-methyl-hexadecanoyl, iso-C17) + Glycerol 3-phosphate → CMP + H+ + Phosphatidylglycerophosphate (15-methyl-hexadecanoyl, iso-C17)  (cytosol)
   Genes: ERR2221221.contigs.RAST.CDS.477 or ERR2221221.contigs.RAST.CDS.4293

127. isoheptadecanoyl-Phosphatidylglycerophosphate phosphohydrolase, EC 3.1.3.27
   H2O + Phosphatidylglycerophosphate (15-methyl-hexadecanoyl, iso-C17) → Phosphatidylglycerol (15-methyl-hexadecanoyl, iso-C17) + phosphate  (cytosol)
   Genes: ERR2221221.contigs.RAST.CDS.2701 or ERR2221221.contigs.RAST.CDS.1433

128. isoheptadecanoyl-CDPdiacylglycerol-serine O-phosphatidyltransferase, EC 2.7.8.8
   CDP-1,2-diisoheptadecanoylglycerol (15-methyl-hexadecanoyl, iso-C17) + L-serine → CMP + H+ + Phosphatidylserine (15-methyl-hexadecanoyl, iso-C17)  (cytosol)
   Genes: ERR2221221.contigs.RAST.CDS.351

129. isoheptadecanoyl-phosphatidylserine decarboxylase, EC 4.1.1.65
   H+ + Phosphatidylserine (15-methyl-hexadecanoyl, iso-C17) → CO2 + Phosphatidylethanolamine (15-methyl-hexadecanoyl, iso-C17)  (cytosol)
   Genes: ERR2221221.contigs.RAST.CDS.2355

130. Glycerol-3-Phosphate Dehydrogenase (NAD), EC 1.1.1.94
   Glycerol 3-phosphate + NAD+ ⇌ Dihydroxyacetone phosphate + H+ + NADH  (cytosol)
   Genes: ERR2221221.contigs.RAST.CDS.588

131. Alkaline Phosphatase, EC 3.1.3.1
   Dihydroxyacetone phosphate + H2O → glycerone + phosphate  (cytosol)
   Genes: ERR2221221.contigs.RAST.CDS.2664

132. glycerol-3-phosphate dehydrogenase (NADP), EC 1.1.1.94
   Glycerol 3-phosphate + NADP+ → Dihydroxyacetone phosphate + H+ + NADPH  (cytosol)
   Genes: ERR2221221.contigs.RAST.CDS.588

133. glycerol-3-phosphate dehydrogenase (ubiquinone-8), EC 1.1.99.5
   Glycerol 3-phosphate + Ubiquinone-8 → Dihydroxyacetone phosphate + Ubiquinol-8  (cytosol)
   Genes: ERR2221221.contigs.RAST.CDS.1873 or (ERR2221221.contigs.RAST.CDS.4627 and ERR2221221.contigs.RAST.CDS.4626)

134. glycerol-3-phosphate dehydrogenase (menaquinone-8), EC 1.1.99.5
   Glycerol 3-phosphate + Menaquinone 8 → Dihydroxyacetone phosphate + Menaquinol 8  (cytosol)
   Genes: ERR2221221.contigs.RAST.CDS.1873 or (ERR2221221.contigs.RAST.CDS.4626 and ERR2221221.contigs.RAST.CDS.4627)

135. glycerol-3-phosphate dehydrogenase (demethylmenaquinone-8), EC 1.1.99.5
   2-Demethylmenaquinone 8 + Glycerol 3-phosphate → 2-Demethylmenaquinol 8 + Dihydroxyacetone phosphate  (cytosol)
   Genes: ERR2221221.contigs.RAST.CDS.1873 or (ERR2221221.contigs.RAST.CDS.4626 and ERR2221221.contigs.RAST.CDS.4627)

136. glycerol 3 phosphate dehydrogenase FAD irreversible
   FAD + Glycerol 3-phosphate → Dihydroxyacetone phosphate + FADH2  (cytosol)
   Genes: ERR2221221.contigs.RAST.CDS.4627 or ERR2221221.contigs.RAST.CDS.1873 or ERR2221221.contigs.RAST.CDS.4626

137. Phosphatidylserine syntase (n-C14:0), EC 2.7.8.8
   CDP-1,2-ditetradecanoylglycerol + L-serine → CMP + H+ + phosphatidylserine (ditetradecanoyl, n-C14:0)  (cytosol)
   Genes: ERR2221221.contigs.RAST.CDS.351

138. Phosphatidylserine decarboxylase (n-C14:0), EC 4.1.1.65
   H+ + phosphatidylserine (ditetradecanoyl, n-C14:0) → CO2 + phosphatidylethanolamine (ditetradecanoyl, n-C14:0)  (cytosol)
   Genes: ERR2221221.contigs.RAST.CDS.2355

139. diacylglycerol kinase (n-C12:0), EC 2.7.1.107
   1,2-Diacyl-sn-glycerol (didodecanoyl, n-C12:0) + ATP → ADP + H+ + 1,2-didodecanoyl-sn-glycerol 3-phosphate  (cytosol)
   Genes: ERR2221221.contigs.RAST.CDS.2478

140. diacylglycerol kinase (n-C14:0), EC 2.7.1.107
   1,2-Diacyl-sn-glycerol (ditetradecanoyl, n-C14:0) + ATP → ADP + H+ + 1,2-ditetradecanoyl-sn-glycerol 3-phosphate  (cytosol)
   Genes: ERR2221221.contigs.RAST.CDS.2478

141. diacylglycerol kinase (n-C14:1), EC 2.7.1.107
   1,2-Diacyl-sn-glycerol (ditetradec-7-enoyl, n-C14:1) + ATP → ADP + H+ + 1,2-ditetradec-7-enoyl-sn-glycerol 3-phosphate  (cytosol)
   Genes: ERR2221221.contigs.RAST.CDS.2478

142. diacylglycerol kinase (n-C16:0), EC 2.7.1.107
   1,2-Diacyl-sn-glycerol (dihexadecanoyl, n-C16:0) + ATP → ADP + H+ + 1,2-dihexadecanoyl-sn-glycerol 3-phosphate  (cytosol)
   Genes: ERR2221221.contigs.RAST.CDS.2478

143. diacylglycerol kinase (n-C16:1), EC 2.7.1.107
   1,2-Diacyl-sn-glycerol (dihexadec-9-enoyl, n-C16:1) + ATP → ADP + H+ + 1,2-dihexadec-9-enoyl-sn-glycerol 3-phosphate  (cytosol)
   Genes: ERR2221221.contigs.RAST.CDS.2478

144. diacylglycerol kinase (n-C18:0), EC 2.7.1.107
   1,2-Diacyl-sn-glycerol (dioctadecanoyl, n-C18:0) + ATP → ADP + H+ + 1,2-dioctadecanoyl-sn-glycerol 3-phosphate  (cytosol)
   Genes: ERR2221221.contigs.RAST.CDS.2478

145. diacylglycerol kinase (n-C18:1), EC 2.7.1.107
   1,2-Diacyl-sn-glycerol (dioctadec-11-enoyl, n-C18:1) + ATP → ADP + H+ + 1,2-dioctadec-11-enoyl-sn-glycerol 3-phosphate  (cytosol)
   Genes: ERR2221221.contigs.RAST.CDS.2478

146. Glycerophosphodiester Phosphodiesterase (Glycerophosphocholine), EC 3.1.4.2, 3.1.4.46
   sn-Glycero-3-phosphocholine + H2O → Choline + Glycerol 3-phosphate + H+  (cytosol)
   Genes: ERR2221221.contigs.RAST.CDS.1851 or ERR2221221.contigs.RAST.CDS.4624

147. anteisoheptadecanoyl-Diacylglycerol kinase, EC 2.7.1.107
   1,2-Dianteisoheptadecanoyl-sn-glycerol + ATP → ADP + H+ + 1,2-dianteisoheptadecanoyl-sn-glycerol 3-phosphate (14-methyl-hexadecanoyl, anteiso-C17)  (cytosol)
   Genes: ERR2221221.contigs.RAST.CDS.2478

148. anteisopentadecanoyl-Diacylglycerol kinase, EC 2.7.1.107
   1,2-Dianteisopentadecanoyl-sn-glycerol + ATP → ADP + H+ + 1,2-dianteisopentadecanoyl-sn-glycerol 3-phosphate (12-methyl-tetradecanoyl, anteiso-C15)  (cytosol)
   Genes: ERR2221221.contigs.RAST.CDS.2478

149. isoheptadecanoyl-Diacylglycerol kinase, EC 2.7.1.107
   1,2-Diisoheptadecanoyl-sn-glycerol + ATP → ADP + H+ + 1,2-diisoheptadecanoyl-sn-glycerol 3-phosphate (15-methyl-hexadecanoyl, iso-C17)  (cytosol)
   Genes: ERR2221221.contigs.RAST.CDS.2478

150. isohexadecanoyl-Diacylglycerol kinase, EC 2.7.1.107
   1,2-Diisohexadecanoyl-sn-glycerol + ATP → ADP + H+ + 1,2-diisohexadecanoyl-sn-glycerol 3-phosphate (14-methyl-pentadecanoyl, iso-C16)  (cytosol)
   Genes: ERR2221221.contigs.RAST.CDS.2478

151. isopentadecanoyl-Diacylglycerol kinase, EC 2.7.1.107
   1,2-Diisopentadecanoyl-sn-glycerol + ATP → ADP + H+ + 1,2-diisopentadecanoyl-sn-glycerol 3-phosphate (13-methyl-tetradecanoyl, iso-C15)  (cytosol)
   Genes: ERR2221221.contigs.RAST.CDS.2478

152. isotetradecanoyl-Diacylglycerol kinase, EC 2.7.1.107
   1,2-Diisotetradecanoyl-sn-glycerol + ATP → ADP + H+ + 1,2-diisotetradecanoyl-sn-glycerol 3-phosphate (12-methyl-tridecanoyl, iso-C14)  (cytosol)
   Genes: ERR2221221.contigs.RAST.CDS.2478

153. Lysophospholipase L1 (2-acylglycerophosphoethanolamine, n-C12:0), EC 3.1.1.5
   1-Acyl-sn-glycero-3-phosphoethanolamine (n-C12:0) + H2O → laurate + sn-Glycero-3-phosphoethanolamine + H+  (cytosol)
   Genes: ERR2221221.contigs.RAST.CDS.1130

154. Glycerophosphodiester phosphodiesterase (Glycerophosphoethanolamine), EC 3.1.4.46
   sn-Glycero-3-phosphoethanolamine + H2O → Ethanolamine + Glycerol 3-phosphate + H+  (cytosol)
   Genes: ERR2221221.contigs.RAST.CDS.1851 or ERR2221221.contigs.RAST.CDS.4624

155. Lysophospholipase L1 (2-acylglycerophosphoethanolamine, n-C14:0), EC 3.1.1.5
   1-Acyl-sn-glycero-3-phosphoethanolamine (n-C14:0) + H2O → sn-Glycero-3-phosphoethanolamine + H+ + tetradecanoate (n-C14:0)  (cytosol)
   Genes: ERR2221221.contigs.RAST.CDS.1130

156. Lysophospholipase L1 (2-acylglycerophosphoethanolamine, n-C14:1), EC 3.1.1.5
   1-Acyl-sn-glycero-3-phosphoethanolamine (n-C14:1) + H2O → sn-Glycero-3-phosphoethanolamine + H+ + tetradecenoate (n-C14:1)  (cytosol)
   Genes: ERR2221221.contigs.RAST.CDS.1130

157. Lysophospholipase L1 (2-acylglycerophosphoethanolamine, n-C16:0), EC 3.1.1.5
   1-Acyl-sn-glycero-3-phosphoethanolamine (n-C16:0) + H2O → sn-Glycero-3-phosphoethanolamine + H+ + Hexadecanoate (n-C16:0)  (cytosol)
   Genes: ERR2221221.contigs.RAST.CDS.1130

158. Lysophospholipase L1 (2-acylglycerophosphoethanolamine, n-C16:1), EC 3.1.1.5
   1-Acyl-sn-glycero-3-phosphoethanolamine (n-C16:1) + H2O → sn-Glycero-3-phosphoethanolamine + H+ + Hexadecenoate (n-C16:1)  (cytosol)
   Genes: ERR2221221.contigs.RAST.CDS.1130

159. Lysophospholipase L1 (2-acylglycerophosphoethanolamine, n-C18:0), EC 3.1.1.5
   1-Acyl-sn-glycero-3-phosphoethanolamine (n-C18:0) + H2O → sn-Glycero-3-phosphoethanolamine + H+ + octadecanoate (n-C18:0)  (cytosol)
   Genes: ERR2221221.contigs.RAST.CDS.1130

160. Lysophospholipase L1 (2-acylglycerophosphoethanolamine, n-C18:1), EC 3.1.1.5
   1-Acyl-sn-glycero-3-phosphoethanolamine (n-C18:1) + H2O → sn-Glycero-3-phosphoethanolamine + H+ + octadecenoate (n-C18:1)  (cytosol)
   Genes: ERR2221221.contigs.RAST.CDS.1130

161. Lysophospholipase L1 (2-acylglycerophosphoglycerol, n-C12:0), EC 3.1.1.5
   1-Acyl-sn-glycero-3-phosphoglycerol (n-C12:0) + H2O → laurate + Glycerophosphoglycerol + H+  (cytosol)
   Genes: ERR2221221.contigs.RAST.CDS.1130

162. Glycerophosphodiester phosphodiesterase (Glycerophosphoglycerol), EC 3.1.4.46
   Glycerophosphoglycerol + H2O → Glycerol 3-phosphate + Glycerol + H+  (cytosol)
   Genes: ERR2221221.contigs.RAST.CDS.1851 or ERR2221221.contigs.RAST.CDS.4624

163. Lysophospholipase L1 (2-acylglycerophosphoglycerol, n-C14:0), EC 3.1.1.5
   1-Acyl-sn-glycero-3-phosphoglycerol (n-C14:0) + H2O → Glycerophosphoglycerol + H+ + tetradecanoate (n-C14:0)  (cytosol)
   Genes: ERR2221221.contigs.RAST.CDS.1130

164. Lysophospholipase L1 (2-acylglycerophosphoglycerol, n-C14:1), EC 3.1.1.5
   1-Acyl-sn-glycero-3-phosphoglycerol (n-C14:1) + H2O → Glycerophosphoglycerol + H+ + tetradecenoate (n-C14:1)  (cytosol)
   Genes: ERR2221221.contigs.RAST.CDS.1130

165. Lysophospholipase L1 (2-acylglycerophosphoglycerol, n-C16:0), EC 3.1.1.5
   1-Acyl-sn-glycero-3-phosphoglycerol (n-C16:0) + H2O → Glycerophosphoglycerol + H+ + Hexadecanoate (n-C16:0)  (cytosol)
   Genes: ERR2221221.contigs.RAST.CDS.1130

166. Lysophospholipase L1 (2-acylglycerophosphoglycerol, n-C16:1), EC 3.1.1.5
   1-Acyl-sn-glycero-3-phosphoglycerol (n-C16:1) + H2O → Glycerophosphoglycerol + H+ + Hexadecenoate (n-C16:1)  (cytosol)
   Genes: ERR2221221.contigs.RAST.CDS.1130

167. Lysophospholipase L1 (2-acylglycerophosphoglycerol, n-C18:0), EC 3.1.1.5
   1-Acyl-sn-glycero-3-phosphoglycerol (n-C18:0) + H2O → Glycerophosphoglycerol + H+ + octadecanoate (n-C18:0)  (cytosol)
   Genes: ERR2221221.contigs.RAST.CDS.1130

168. Lysophospholipase L1 (2-acylglycerophosphoglycerol, n-C18:1), EC 3.1.1.5
   1-Acyl-sn-glycero-3-phosphoglycerol (n-C18:1) + H2O → Glycerophosphoglycerol + H+ + octadecenoate (n-C18:1)  (cytosol)
   Genes: ERR2221221.contigs.RAST.CDS.1130

169. Lysophospholipase L2 (2-acylglycerophosphotidate, n-C12:0), EC 3.1.1.5
   2-dodecanoyl-sn-glycerol 3-phosphate + H2O → laurate + Glycerol 3-phosphate + 2 H+  (cytosol)
   Genes: ERR2221221.contigs.RAST.CDS.1130

170. Lysophospholipase L2 (2-acylglycerophosphotidate, n-C14:0), EC 3.1.1.5
   2-tetradecanoyl-sn-glycerol 3-phosphate + H2O → Glycerol 3-phosphate + 2 H+ + tetradecanoate (n-C14:0)  (cytosol)
   Genes: ERR2221221.contigs.RAST.CDS.1130

171. Lysophospholipase L2 (2-acylglycerophosphotidate, n-C14:1), EC 3.1.1.5
   2-tetradec-7-enoyl-sn-glycerol 3-phosphate + H2O → Glycerol 3-phosphate + 2 H+ + tetradecenoate (n-C14:1)  (cytosol)
   Genes: ERR2221221.contigs.RAST.CDS.1130

172. Lysophospholipase L2 (2-acylglycerophosphotidate, n-C16:0), EC 3.1.1.5
   2-hexadecanoyl-sn-glycerol 3-phosphate + H2O → Glycerol 3-phosphate + 2 H+ + Hexadecanoate (n-C16:0)  (cytosol)
   Genes: ERR2221221.contigs.RAST.CDS.1130

173. Lysophospholipase L2 (2-acylglycerophosphotidate, n-C16:1), EC 3.1.1.5
   2-hexadec-9-enoyl-sn-glycerol 3-phosphate + H2O → Glycerol 3-phosphate + 2 H+ + Hexadecenoate (n-C16:1)  (cytosol)
   Genes: ERR2221221.contigs.RAST.CDS.1130

174. Lysophospholipase L2 (2-acylglycerophosphotidate, n-C18:0), EC 3.1.1.5
   2-octadecanoyl-sn-glycerol 3-phosphate + H2O → Glycerol 3-phosphate + 2 H+ + octadecanoate (n-C18:0)  (cytosol)
   Genes: ERR2221221.contigs.RAST.CDS.1130

175. Lysophospholipase L2 (2-acylglycerophosphotidate, n-C18:1), EC 3.1.1.5
   2-octadec-11-enoyl-sn-glycerol 3-phosphate + H2O → Glycerol 3-phosphate + 2 H+ + octadecenoate (n-C18:1)  (cytosol)
   Genes: ERR2221221.contigs.RAST.CDS.1130

176. Lysophospholipase L2 (2-acylglycerophosphoethanolamine, n-C12:0), EC 3.1.1.5
   2-Acyl-sn-glycero-3-phosphoethanolamine (n-C12:0) + H2O → laurate + sn-Glycero-3-phosphoethanolamine + H+  (cytosol)
   Genes: ERR2221221.contigs.RAST.CDS.1130

177. Lysophospholipase L2 (2-acylglycerophosphoethanolamine, n-C14:0), EC 3.1.1.5
   2-Acyl-sn-glycero-3-phosphoethanolamine (n-C14:0) + H2O → sn-Glycero-3-phosphoethanolamine + H+ + tetradecanoate (n-C14:0)  (cytosol)
   Genes: ERR2221221.contigs.RAST.CDS.1130

178. Lysophospholipase L2 (2-acylglycerophosphoethanolamine, n-C14:1), EC 3.1.1.5
   2-Acyl-sn-glycero-3-phosphoethanolamine (n-C14:1) + H2O → sn-Glycero-3-phosphoethanolamine + H+ + tetradecenoate (n-C14:1)  (cytosol)
   Genes: ERR2221221.contigs.RAST.CDS.1130

179. Lysophospholipase L2 (2-acylglycerophosphoethanolamine, n-C16:0), EC 3.1.1.5
   2-Acyl-sn-glycero-3-phosphoethanolamine (n-C16:0) + H2O → sn-Glycero-3-phosphoethanolamine + H+ + Hexadecanoate (n-C16:0)  (cytosol)
   Genes: ERR2221221.contigs.RAST.CDS.1130

180. Lysophospholipase L2 (2-acylglycerophosphoethanolamine, n-C16:1), EC 3.1.1.5
   2-Acyl-sn-glycero-3-phosphoethanolamine (n-C16:1) + H2O → sn-Glycero-3-phosphoethanolamine + H+ + Hexadecenoate (n-C16:1)  (cytosol)
   Genes: ERR2221221.contigs.RAST.CDS.1130

181. Lysophospholipase L2 (2-acylglycerophosphoethanolamine, n-C18:0), EC 3.1.1.5
   2-Acyl-sn-glycero-3-phosphoethanolamine (n-C18:0) + H2O → sn-Glycero-3-phosphoethanolamine + H+ + octadecanoate (n-C18:0)  (cytosol)
   Genes: ERR2221221.contigs.RAST.CDS.1130

182. Lysophospholipase L2 (2-acylglycerophosphoethanolamine, n-C18:1), EC 3.1.1.5
   2-Acyl-sn-glycero-3-phosphoethanolamine (n-C18:1) + H2O → sn-Glycero-3-phosphoethanolamine + H+ + octadecenoate (n-C18:1)  (cytosol)
   Genes: ERR2221221.contigs.RAST.CDS.1130

183. Lysophospholipase L2 (2-acylglycerophosphoglycerol, n-C12:0), EC 3.1.1.5
   2-Acyl-sn-glycero-3-phosphoglycerol (n-C12:0) + H2O → laurate + Glycerophosphoglycerol + H+  (cytosol)
   Genes: ERR2221221.contigs.RAST.CDS.1130

184. Lysophospholipase L2 (2-acylglycerophosphoglycerol, n-C14:0), EC 3.1.1.5
   2-Acyl-sn-glycero-3-phosphoglycerol (n-C14:0) + H2O → Glycerophosphoglycerol + H+ + tetradecanoate (n-C14:0)  (cytosol)
   Genes: ERR2221221.contigs.RAST.CDS.1130

185. Lysophospholipase L2 (2-acylglycerophosphoglycerol, n-C14:1), EC 3.1.1.5
   2-Acyl-sn-glycero-3-phosphoglycerol (n-C14:1) + H2O → Glycerophosphoglycerol + H+ + tetradecenoate (n-C14:1)  (cytosol)
   Genes: ERR2221221.contigs.RAST.CDS.1130

186. Lysophospholipase L2 (2-acylglycerophosphoglycerol, n-C16:0), EC 3.1.1.5
   2-Acyl-sn-glycero-3-phosphoglycerol (n-C16:0) + H2O → Glycerophosphoglycerol + H+ + Hexadecanoate (n-C16:0)  (cytosol)
   Genes: ERR2221221.contigs.RAST.CDS.1130

187. Lysophospholipase L2 (2-acylglycerophosphoglycerol, n-C16:1), EC 3.1.1.5
   2-Acyl-sn-glycero-3-phosphoglycerol (n-C16:1) + H2O → Glycerophosphoglycerol + H+ + Hexadecenoate (n-C16:1)  (cytosol)
   Genes: ERR2221221.contigs.RAST.CDS.1130

188. Lysophospholipase L2 (2-acylglycerophosphoglycerol, n-C18:0), EC 3.1.1.5
   2-Acyl-sn-glycero-3-phosphoglycerol (n-C18:0) + H2O → Glycerophosphoglycerol + H+ + octadecanoate (n-C18:0)  (cytosol)
   Genes: ERR2221221.contigs.RAST.CDS.1130

189. Lysophospholipase L2 (2-acylglycerophosphoglycerol, n-C18:1), EC 3.1.1.5
   2-Acyl-sn-glycero-3-phosphoglycerol (n-C18:1) + H2O → Glycerophosphoglycerol + H+ + octadecenoate (n-C18:1)  (cytosol)
   Genes: ERR2221221.contigs.RAST.CDS.1130

Subsystem: Glycerophospholipid metabolism